# Carbon fixation pathways in prokaryotes - Bartonella bennetti
KEGG pathway bben00720
Organism: Bartonella bennetti (Prokaryotes > Bacteria > Alphaproteobacteria > Bartonella)
Genes are placed on KEGG's reference pathway by orthology. The organism may not use every step.
Only part of this genome's gene assignments is listed here.
Class: Metabolism > Energy metabolism

Carbon fixation is an important pathway for autotrophs living in various environments. Plants and cyanobacteria fix CO2 as organic compounds using solar energy mainly by the reductive pentose phosphate cycle (also called Calvin cycle, Calvin-Benson cycle, or Calvin-Benson-Bassham cycle). There are, at least, five additional carbon fixation pathways known to exist in autotrophic bacteria and archaea, which differ in reducing compounds, energy source, and oxygen sensitivity of enzymes. (i) The reductive citric acid cycle (Arnon-Buchanan cycle) is found in microaerophiles and anaerobes, such as green sulfur bacteria. In one complete turn of this cycle, four molecules of CO2 are fixed by the enzymes that are sensitive to oxygen, resulting in the production of one molecule of oxaloacetate, which is itself an intermediate of the cycle. (ii) The reductive acetyl-CoA pathway (Wood-Ljungdahl pathway) is found in strictly anaerobic bacteria and archaea (Proteobacteria, Planctomycetes, Spirochaetes, and Euryarchaeota), some of which are methane-forming. A bifunctional enzyme, carbon monoxide dehydrogenase/acetyl-CoA synthase, catalyzes the reactions from CO2 to CO and from CO2 to a methyl group, and then to generate acetyl-CoA. (iii) The 3-hydroxypropionate bicycle is found in some green non-sulphur bacteria of the family Chloroflexaceae. In one complete turn of this bicycle, three molecules of bicarbonate are converted into one molecule of pyruvate. In addition, this bicycle provides the secondary benefit of useful intermediates for biosynthesis: acetyl-CoA, glyoxylate, and succinyl-CoA. (iv) The hydroxypropionate-hydroxybutyrate cycle is found in aerobic Crenarchaeota, Acidianus, Metallosphaera, and Sulfolobales. Some of the intermediates and the carboxylation reactions are the same as in the 3-hydroxypropionate bicycle. One complete turn of this cycle generates two molecules of acetyl-CoA, one of which is reutilized in the the cycle and the other is removed for cell material biosynthesis. (v) The dicarboxylate-hydroxybutyrate cycle was named after its intermediates: succinate (a kind of dicarboxylate) and hydroxybutyrate. This cycle has been found only in Ignicoccus hospitals, a strictly anaerobic hyperthermophilic archaea. Recent genome study suggests that this cycle may exist in Desulfurococcales (to which Ignicoccus belongs) and Thermoproteales (a taxon close to the origin of archaea). The first half of the cycle, from acetyl-CoA to succinate-CoA, corresponds to the reductive citric acid cycle and the latter half of the cycle, from succinate-CoA to two molecules of acetyl-CoA, corresponds to the hydroxypropionate-hydroxybutyrate cycle.

Reactions
  Acetyl-CoA => Malonyl-CoA. ATP + Acetyl-CoA + HCO3- <=> ADP + Orthophosphate + Malonyl-CoA (R00742, EC 6.4.1.2). Catalysed by acetyl-CoA carboxylase, biotin carboxylase subunit: accC (ACJTDF_02860); acetyl-CoA carboxylase carboxyl transferase subunit beta: accD (ACJTDF_06835).
  Fumarate <=> (S)-Malate. (S)-Malate <=> Fumarate + H2O (R01082, EC 4.2.1.2). Catalysed by fumarate hydratase, class II: fumC (ACJTDF_05570).
  Pyruvate => Phosphoenolpyruvate. ATP + Pyruvate + Orthophosphate <=> AMP + Phosphoenolpyruvate + Diphosphate (R00206, EC 2.7.9.1). Catalysed by pyruvate, orthophosphate dikinase: ppdK (ACJTDF_04945).
  Succinate => Succinyl-CoA. ATP + Succinate + CoA <=> ADP + Orthophosphate + Succinyl-CoA (R00405, EC 6.2.1.5). Catalysed by succinyl-CoA synthetase alpha subunit: sucD (ACJTDF_06615); succinyl-CoA synthetase beta subunit: sucC (ACJTDF_06620).
  10-Formyltetrahydrofolate => 5,10-Methenyltetrahydrofolate. 5,10-Methenyltetrahydrofolate + H2O <=> 10-Formyltetrahydrofolate + H+ (R01655, EC 3.5.4.9). Catalysed by methylenetetrahydrofolate dehydrogenase (NADP+) / methenyltetrahydrofolate cyclohydrolase: folD (ACJTDF_00545).
  5,10-Methenyltetrahydrofolate => 5,10-Methylenetetrahydrofolate. 5,10-Methylenetetrahydrofolate + NADP+ <=> 5,10-Methenyltetrahydrofolate + NADPH (R01220, EC 1.5.1.5). Catalysed by methylenetetrahydrofolate dehydrogenase (NADP+) / methenyltetrahydrofolate cyclohydrolase: folD.
  Acetate => Acetyl-CoA. ATP + Acetate + CoA <=> AMP + Diphosphate + Acetyl-CoA (R00235, EC 6.2.1.1). Catalysed by acetyl-CoA synthetase: acs (ACJTDF_06220).
